Path2Models BMID000000140914: N-Glycan biosynthesis
Organism: Xanthomonas albilineans (strain GPE PC73 / CFBP 7063)
1 reaction and 1 gene.
The model assigns no subsystems; reactions are grouped by the KEGG pathway of their KEGG reaction, so a group may be only a fragment of its pathway. Arrows are two-way because the pipeline did not curate directions.

1. GDPmannose:dolichyl-phosphate O-beta-D-mannosyltransferase, EC 2.4.1.83
   H(+) + GDP-alpha-D-mannose + Dolichyl phosphate <=> Dolichyl phosphate D-mannose + GDP(2-)  (intracellular)
   Genes: XALc_0107
   KEGG R01009